MapMan bin: RNA biosynthesis > RNA polymerase II-dependent transcription > transcription initiation > TFIIh basal transcription factor complex > core module > component SSL1
Species: Secale cereale
Database: MapMan bin assignment (PLAZA 5.0)
Identifier: 15.3.3.5.1.2
Parent bin: RNA biosynthesis > RNA polymerase II-dependent transcription > transcription initiation > TFIIh basal transcription factor complex > core module

Genes assigned to this bin (1):
- GWHGASIY009536
